Glycine biosynthesis in Pseudonocardia broussonetiae

Class: Amino-acid biosynthesis. Proteins placed by automatic annotation (unreviewed entries).

Sub-pathway: glycine from L-serine
Step 1 of 1: glycine hydroxymethyltransferase (EC 2.1.2.1). Genes: glyA (HOP40_14430, A0A6M6JFU6)
  (6R)-5,10-methylene-5,6,7,8-tetrahydrofolate + glycine + H2O = (6S)-5,6,7,8-tetrahydrofolate + L-serine [RHEA:15481]
